One subsystem of KBase model GCF_001010285.1, a genome-scale metabolic model of Photorhabdus thracensis: 12 reactions and 10 genes.
The model file names no subsystems; reactions are grouped by the subsystem or pathway that their identifiers have in BiGG, VMH, KEGG or MetaCyc, so a group may be only a fragment of its pathway.

1. ATP:pantothenate 4'-phosphotransferase, EC 2.7.1.33
   ATP + PAN ⇌ ADP + H+ + 4-phosphopantothenate  (cytosol)
   Genes: VY86_RS06990
   KEGG R03018

2. (R)-4'-Phosphopantothenate:L-cysteine ligase, EC 6.3.2.5
   CTP + L-Cysteine + 4-phosphopantothenate → PPi + CMP + 2 H+ + (R)-4'-Phosphopantothenoyl-L-cysteine  (cytosol)
   Genes: VY86_RS07855
   KEGG R04231

3. N-[(R)-4'-Phosphopantothenoyl]-L-cysteine carboxy-lyase, EC 4.1.1.36
   H+ + (R)-4'-Phosphopantothenoyl-L-cysteine → CO2 + Phosphopantetheine  (cytosol)
   Genes: VY86_RS07855
   KEGG R03269

4. ATP:pantetheine-4'-phosphate adenylyltransferase, EC 2.7.7.3
   ATP + Phosphopantetheine ⇌ PPi + Dephospho-CoA  (cytosol)
   Genes: VY86_RS07805
   KEGG R03035

5. ATP:dephospho-CoA 3'-phosphotransferase, EC 2.7.1.24
   ATP + Dephospho-CoA → ADP + CoA + H+  (cytosol)
   Genes: VY86_RS14995
   KEGG R00130

6. (R)-4'-Phosphopantothenate:L-cysteine ligase, EC 6.3.2.5, 6.3.2.51
   ATP + L-Cysteine + 4-phosphopantothenate → PPi + AMP + 2 H+ + (R)-4'-Phosphopantothenoyl-L-cysteine  (cytosol)
   Genes: VY86_RS07855
   KEGG R04230

7. (R)-Pantoate:NADP+ 2-oxidoreductase, EC 1.1.1.169
   NADP + Pantoate ⇌ NADPH + H+ + 2-Dehydropantoate  (cytosol)
   Genes: VY86_RS06630 or VY86_RS02700
   KEGG R02472

8. 5,10-Methylenetetrahydrofolate:3-methyl-2-oxobutanoate hydroxymethyltransferase, EC 2.1.2.11
   H2O + 3-Methyl-2-oxobutanoate + 5-10-Methylenetetrahydrofolate ⇌ Tetrahydrofolate + 2-Dehydropantoate  (cytosol)
   Genes: VY86_RS03730
   KEGG R01226

9. 2,3-Dihydroxy-3-methylbutanoate:NADP+ oxidoreductase (isomerizing), EC 1.1.1.86
   NADPH + H+ + ALCTT ⇌ NADP + 2,3-Dihydroxy-isovalerate  (cytosol)
   Genes: VY86_RS06630
   KEGG R03051

10. 2,3-Dihydroxy-3-methylbutanoate hydro-lyase, EC 4.2.1.9
   2,3-Dihydroxy-isovalerate → H2O + 3-Methyl-2-oxobutanoate  (cytosol)
   Genes: VY86_RS06700
   KEGG R01209

11. [Acyl-carrier-protein] 4'-pantetheine-phosphohydrolase, EC 3.1.4.14
   H2O + ACP → 2 H+ + Phosphopantetheine + apo-ACP  (cytosol)
   Genes: VY86_RS02500
   KEGG R01623

12. CoA:apo-[acyl-carrier-protein] pantetheinephosphotransferase, EC 2.7.8.-, 2.7.8.7
   CoA + apo-ACP ⇌ Adenosine 3-5-bisphosphate + ACP  (cytosol)
   Genes: VY86_RS02025
   KEGG R01625

Subsystem: Pantothenate and CoA biosynthesis